# O-Antigen repeat unit biosynthesis - Flagellimonas sp. CMM7
KEGG pathway flb00542
Organism: Flagellimonas sp. CMM7 (Prokaryotes > Bacteria > Bacteroidota > Flagellimonas)
Genes are placed on KEGG's reference pathway by orthology. The organism may not use every step.
Class: Metabolism > Glycan biosynthesis and metabolism

Genes:
LV704_08590: undecaprenyl/decaprenyl-phosphate alpha-N-acetylglucosaminyl 1-phosphate transferase [K02851; EC 2.7.8.33, 2.7.8.35]
